One subsystem of Path2Models BMID000000141255, a genome-scale metabolic model of Xenopus tropicalis: 1 reaction and 1 gene.
The model assigns no subsystems; reactions are grouped by the KEGG pathway of their KEGG reaction, so a group may be only a fragment of its pathway. Arrows are two-way because the pipeline did not curate directions.

- Dimethylallyl diphosphate + polynucleotide <=> diphosphate(3-) + tRNA containing 6-isopentenyladenosine in the intracellular. delta2-isopentenyl-diphosphate:tRNA isopentenyltransferase (EC 2.5.1.75, 2.5.1.8), encoded by trit1.

Subsystem: Zeatin biosynthesis